DNA replication in Penicillium subrubescens

Class: Genetic information processing. Proteins placed by automatic annotation (unreviewed entries).

Member: ribonucleoside-diphosphate reductase (EC 1.17.4.1). Genes: PENSUB_10988 (A0A1Q5T6T6)
  a 2'-deoxyribonucleoside 5'-diphosphate + [thioredoxin]-disulfide + H2O = a ribonucleoside 5'-diphosphate + [thioredoxin]-dithiol [RHEA:23252]
